Organism: Photobacterium frigidiphilum. Proteins placed by automatic annotation (unreviewed entries).

Sub-pathway: isocitrate from oxaloacetate
Step 1 of 2: citrate synthase (unknown stereospecificity) (EC 2.3.3.16); citrate (Si)-synthase (EC 2.3.3.1). Genes: gltA (C9J12_01085, A0A2T3JR78)
  oxaloacetate + acetyl-CoA + H2O = citrate + CoA + H(+) [RHEA:16845]
Step 1 of 2: citrate synthase (unknown stereospecificity) (EC 2.3.3.16); citrate (Si)-synthase (EC 2.3.3.1); 2-methylcitrate synthase (EC 2.3.3.5). Genes: C9J12_04065 (A0A2T3JN83), C9J12_00075 (A0A2T3JQM2)
  oxaloacetate + acetyl-CoA + H2O = citrate + CoA + H(+) [RHEA:16845]
  propanoyl-CoA + oxaloacetate + H2O = (2S,3S)-2-methylcitrate + CoA + H(+) [RHEA:23780]
Step 2 of 2: aconitate hydratase (EC 4.2.1.3); 2-methylisocitrate dehydratase (EC 4.2.1.99). Genes: acnB (C9J12_26385, A0A2T3J7E9)
  citrate = D-threo-isocitrate [RHEA:10336]
  (2S,3R)-3-hydroxybutane-1,2,3-tricarboxylate = 2-methyl-cis-aconitate + H2O [RHEA:17941]

Sub-pathway: succinate from succinyl-CoA (ligase route)
Step 1 of 1: succinate--CoA ligase (ADP-forming) (EC 6.2.1.5); succinate--CoA ligase (GDP-forming) (EC 6.2.1.4). Genes: sucC (C9J12_01050, A0A2T3JR59), sucD (C9J12_01045, A0A2T3JR94)
  succinate + ATP + CoA = succinyl-CoA + ADP + phosphate [RHEA:17661]
  GTP + succinate + CoA = succinyl-CoA + GDP + phosphate [RHEA:22120]

Sub-pathway: fumarate from succinate (eukaryal route)
Step 1 of 1: succinate dehydrogenase (EC 1.3.5.1). Genes: C9J12_01070 (A0A2T3JR60)
  a quinone + succinate = fumarate + a quinol [RHEA:40523]

Sub-pathway: (S)-malate from fumarate
Step 1 of 1: fumarate hydratase (EC 4.2.1.2). Genes: aspA (C9J12_04820, A0A2T3JNN0)
  (S)-malate = fumarate + H2O [RHEA:12460]

Not placed at a step:
Other members. Genes: sdhD (C9J12_01075, A0A2T3JR63)

Pathway: tricarboxylic acid cycle (carbohydrate metabolism) in Photobacterium frigidiphilum.
